Organism: Trochodendron aralioides
Source: MapMan bin assignment (PLAZA 5.0)

Genes assigned to this bin (47):
TAR628G1579, TAR629G2046, TAR636G2066, TAR371G0335, TAR365G0295, TAR376G0603, TAR636G0827, TAR371G0251, TAR375G1036, TAR636G2309, TAR636G0795, TAR636G0906, TAR629G2603, TAR629G0751, TAR626G0510, TAR374G0650, TAR629G1089, TAR624G0684, TAR555G0003, TAR627G0390, TAR376G0325, TAR628G0006, TAR636G2118, TAR627G0134, TAR629G1183,
TAR636G3360, TAR362G0910, TAR628G1411, TAR376G0579, TAR628G1365, TAR626G0559, TAR636G0072, TAR381G0995, TAR381G1589, TAR636G1373, TAR369G0564, TAR622G0256, TAR381G1196, TAR625G1465, TAR362G0342, TAR623G1629, TAR623G1455, TAR636G3652, TAR376G0332, TAR627G1199, TAR636G3016, TAR636G2221

MapMan bin: RNA biosynthesis > organelle machinery > transcriptional regulation > transcription factor (mTERF)
Identifier: 15.6.2.2
Parent bin: RNA biosynthesis > organelle machinery > transcriptional regulation
